Organism: Dioscorea rotundata
Source: DrotundataCyc enzyme list, placed on PMN pathways by enzyme name (computationally predicted pathway/genome database)

Reaction steps:
1. prenyl diphosphate + 3-methylbut-3-en-1-yl diphosphate => geranyl diphosphate + diphosphate (EC 2.5.1.1)
   enzyme: geranyl diphosphate synthase, encoded by DRNTG_33052, DRNTG_33053, DRNTG_33902, DRNTG_14202, DRNTG_25417, DRNTG_25418, DRNTG_02649, DRNTG_21247, DRNTG_27080
2. geranyl diphosphate + H2O => (3S)-linalool + diphosphate (EC 4.2.3.25)
   enzyme: (3S)-linalool synthase, encoded by DRNTG_17875, DRNTG_29621

Genes (11): DRNTG_33052, DRNTG_33053, DRNTG_33902, DRNTG_14202, DRNTG_25417, DRNTG_25418, DRNTG_02649, DRNTG_21247, DRNTG_27080, DRNTG_17875, DRNTG_29621

This is the pathway (3S)-linalool biosynthesis

Identifier: PWY-7141
Synonyms: (S)-linalool biosynthesis; S-(+)-linalool biosynthesis
Pathway class: Aroma Compound Biosynthesis; Linalool Biosynthesis
Linked pathways: prenyl diphosphate -> mevalonate pathway I
Expected taxonomic range: Eukaryota
Expected taxonomic range: Eukaryota
References: PMID 15031409, 17440821, 15668008, 21488169, 11848932, 7864636, 20675444

Summary (from the reference record of this pathway):
General Background Linalool (3,7-dimethyl-1,6-octadien-3-ol), also spelt linaloöl) is an acyclic monoterpene alcohol with a pleasant fragrance associated with a diverse array of plants [PMID 7522061]. It is found in lavender, bergamot, jasmine, basil, rosemary, sage, star-anise, cinnamon, clove, nutmeg, coriander, cardamom, ginger, black pepper and mandarin, and is one of the three terpene compounds principally responsible for Muscat aroma. Linalool is a primary compound in floral scent research. Both enantiomeric forms, (3R)-linalool and (3S)-linalool, occur in nature. Linalool is involved as an attractant in plant interactions with pollinators, herbivores and parasitoids. It has also been shown to be induced by artificial wounding and by jasmonic acid [PMID 17440821]. The de novo synthesis of linalool has been demonstrated in floral tissues [PMID 17440821], barks and roots. Junipers, dicots and monocots emit linalool along with other monoterpenoids. Even though fungi typically do not produce monoterpenes, the de novo synthesis of linalool was demonstrate in some fungi, including the wine yeast strain, Saccharomyces cerevisiae M522, in the absence of grape derived precursors [PMID 15668008]. Recently, it has been demonstrated that linalool is a potent precursor for an advanced biofuel. It can be chemically converted to 1-methyl-cyclopent-2-enol and isobutylene. Dehydration of the alcohol gives rise to methylcyclopentadiene dimers which can be converted into a high density fuel [PMID 21488169]. About this Pathway This pathway naturally occurs in the plant Clarkia breweri, which produces a variety of terpenoids, with (3S)-linalool being a predominant one. GPP synthase (GPPS) catalyzes the synthesis of the C10 monoterpene geranyl diphosphate (GPP) from the C5 compounds isopentenyl diphosphate and dimethylallyl diphosphate [PMID 11848932]. A cDNA encoding the small subunit of the enzyme was isolated from Clarkia breweri and shown to have 45% amino acid sequence identity to the Mentha x piperita GPPS small subunit (GPPS.SSU) [PMID 15031409]. When the Clarkia breweri small subunit was coexpressed with the large subunit of GPPS from Mentha x piperita, it demonstrated geranyl diphosphate synthase activity in vitro [PMID 15031409]. The gene encoding the large subunit of the enzyme has not yet been isolated from Clarkia breweri. (3S)-linalool is produced in a single step from geranylpyrophosphate (GPP) by the monomeric enzyme EC 4.2.3.25, S-linalool synthase (LIS) [PMID 7864636]. LIS activity is detected only in floral tissues of the plant. The pathway was engineered in Saccharomyces cerevisiae to promote the production of (3S)-linalool for commercial purposes. The HMG genes were mutated in Saccharomyces cerevisiae to increase flux through the mevalonate pathway, giving rise to a higher yield of the precursor geranyl diphosphate. The Clarkia breweri Lis gene was simultaneously introduced to produce (S)-linalool synthase which led to enhanced synthesis of (3S)-linalool in yeast [PMID 20675444].
